L-kynurenine degradation in Bacillus thermotolerans

Class: Amino-acid degradation. Proteins placed by automatic annotation (unreviewed entries).

Sub-pathway: L-alanine and anthranilate from L-kynurenine
Step 1 of 1: kynureninase (EC 3.7.1.3). Genes: kynU (QY95_03910, A0A0F5HME8)
  3-hydroxy-L-kynurenine + H2O = 3-hydroxyanthranilate + L-alanine + H(+) [RHEA:25143]
  L-kynurenine + H2O = anthranilate + L-alanine + H(+) [RHEA:16813]
